Pathway: Glutathione metabolism - Xanthomonas hortorum pv. gardneri
KEGG pathway xga00480
Organism: Xanthomonas hortorum pv. gardneri (Prokaryotes > Bacteria > other Gammaproteobacteria > Xanthomonas)
The steps and any description are KEGG's general ones. This genome's genes are matched to them by orthology.
Class: Metabolism > Metabolism of other amino acids

Glutathione biosynthesis, glutamate => glutathione (module M00118, complete in this genome):
1) L-Glutamate => gamma-L-Glutamyl-L-cysteine. ATP + L-Glutamate + L-Cysteine <=> ADP + Orthophosphate + gamma-L-Glutamyl-L-cysteine (R00894, EC 6.3.2.2). Catalysed by glutamate---cysteine ligase: BI317_19825.
2) gamma-L-Glutamyl-L-cysteine => Glutathione. ATP + gamma-L-Glutamyl-L-cysteine + Glycine <=> ADP + Orthophosphate + Glutathione (R00497, EC 6.3.2.3). Catalysed by glutathione synthase: BI317_17525.

Further reactions:
  NADPH + Glutathione disulfide => NADP+ + Glutathione. 2 Glutathione + NADP+ <=> Glutathione disulfide + NADPH + H+ (R00115, EC 1.8.1.7). Catalysed by glutathione reductase (NADPH): BI317_08835.
  Glutathione => Glutathione disulfide. Hydrogen peroxide + 2 Glutathione <=> Glutathione disulfide + 2 H2O (R00274, EC 1.11.1.9). Catalysed by glutathione peroxidase: BI317_00065, BI317_08540, BI317_15485.
  Glutathione => Cys-Gly + L-Glutamate. Glutathione + H2O <=> Cys-Gly + L-Glutamate (R00494, EC 3.4.19.13). Catalysed by gamma-glutamyltranspeptidase / glutathione hydrolase: BI317_10215.
  Cys-Gly => Glycine + L-Cysteine. Cys-Gly + H2O <=> L-Cysteine + Glycine (R00899, EC 3.4.11.1). Catalysed by leucyl aminopeptidase: BI317_02745, BI317_04300.
  Glutathione + L-Amino acid => (5-L-Glutamyl)-L-amino acid + Cys-Gly. Glutathione + L-Amino acid <=> Cys-Gly + (5-L-Glutamyl)-L-amino acid (R01262, EC 2.3.2.2). Catalysed by gamma-glutamyltranspeptidase / glutathione hydrolase: BI317_10215.
  RX + Glutathione => R-S-Glutathione. RX + Glutathione <=> Halide + R-S-Glutathione (R03522, EC 2.5.1.18). Catalysed by glutathione S-transferase: BI317_05300, BI317_05830, BI317_18005, BI317_10690, BI317_00080, BI317_10885, BI317_03405, BI317_08565, BI317_08635.
  R-S-Glutathione => R-S-Cysteinylglycine + L-Glutamate. R-S-Glutathione + H2O <=> R-S-Cysteinylglycine + L-Glutamate (R03916, EC 2.3.2.2). Catalysed by gamma-glutamyltranspeptidase / glutathione hydrolase: BI317_10215.
  R-S-Cysteinylglycine => S-Substituted L-cysteine + Glycine. R-S-Cysteinylglycine + H2O <=> S-Substituted L-cysteine + Glycine (R04951, EC 3.4.11.1). Catalysed by leucyl aminopeptidase: BI317_02745, BI317_04300.
  Glutathione => Glutathione disulfide. 2 Glutathione + ROOH <=> Glutathione disulfide + H2O + ROH (R12578, EC 1.11.1.27). Catalysed by glutaredoxin/glutathione-dependent peroxiredoxin: BI317_06690.
  NADP+ => NADPH. Isocitrate + NADP+ <=> 2-Oxoglutarate + CO2 + NADPH + H+ (R00267, EC 1.1.1.42). Catalysed by isocitrate dehydrogenase: BI317_03310.
  NADP+ => NADPH. 6-Phospho-D-gluconate + NADP+ <=> D-Ribulose 5-phosphate + CO2 + NADPH + H+ (R01528, EC 1.1.1.44). Catalysed by 6-phosphogluconate dehydrogenase: BI317_20075.
  NADP+ => NADPH. beta-D-Glucose 6-phosphate + NADP+ <=> D-Glucono-1,5-lactone 6-phosphate + NADPH + H+ (R02736, EC 1.1.1.363, 1.1.1.49). Catalysed by glucose-6-phosphate 1-dehydrogenase: BI317_11970, BI317_02235.
  Putrescine => Spermidine. S-Adenosylmethioninamine + Putrescine <=> 5'-Methylthioadenosine + Spermidine (R01920, EC 2.5.1.16). Catalysed by spermidine synthase: BI317_02905, BI317_15215.
  Cadaverine => Aminopropylcadaverine. S-Adenosylmethioninamine + Cadaverine <=> 5'-Methylthioadenosine + Aminopropylcadaverine (R08359, EC 2.5.1.16). Catalysed by spermidine synthase: BI317_02905, BI317_15215.

Modules complete in this genome:
  Glutathione biosynthesis, glutamate => glutathione (M00118)
